S-adenosyl-L-methionine biosynthesis in Aeoliella mucimassa

Class: Amino-acid biosynthesis. Proteins placed by automatic annotation (unreviewed entries).

Sub-pathway: S-adenosyl-L-methionine from L-methionine
Step 1 of 1: methionine adenosyltransferase (EC 2.5.1.6). Genes: metK (Pan181_08700, A0A518AIY6)
  L-methionine + ATP + H2O = S-adenosyl-L-methionine + phosphate + diphosphate [RHEA:21080]
